IMP biosynthesis via salvage pathway in Sanguibacter antarcticus

Class: Purine metabolism. Proteins placed by automatic annotation (unreviewed entries).

Sub-pathway: IMP from hypoxanthine
Step 1 of 1: hypoxanthine phosphoribosyltransferase (EC 2.4.2.8). Genes: ATL42_3187 (A0A2A9EAE9)
  GMP + diphosphate = guanine + 5-phospho-alpha-D-ribose 1-diphosphate [RHEA:25424]
  IMP + diphosphate = hypoxanthine + 5-phospho-alpha-D-ribose 1-diphosphate [RHEA:17973]
